Organism: Nocardioides anomalus. Proteins placed by automatic annotation (unreviewed entries).

Sub-pathway: pyridoxal 5'-phosphate from pyridoxine 5'-phosphate
Step 1 of 1: pyridoxal 5'-phosphate synthase (EC 1.4.3.5). Genes: pdxH (G5V58_00405, A0A6G6W889)
  pyridoxine 5'-phosphate + O2 = pyridoxal 5'-phosphate + H2O2 [RHEA:15149]
  pyridoxamine 5'-phosphate + O2 + H2O = pyridoxal 5'-phosphate + H2O2 + NH4(+) [RHEA:15817]

Pathway: pyridoxal 5'-phosphate salvage (cofactor metabolism) in Nocardioides anomalus.
